Organism: Physcomitrium patens
Source: MapMan bin assignment (MapMan store resource 542)

Genes assigned to this bin (1):
- pp3c3_14050v3.1

MapMan bin: Carbohydrate metabolism > starch metabolism > degradation > hydrolysis and phosphorolysis > starch-debranching activities > isoamylase (ISA3)
Identifier: 3.2.3.3.2.1
Parent bin: Carbohydrate metabolism > starch metabolism > degradation > hydrolysis and phosphorolysis > starch-debranching activities
